L-isoleucine biosynthesis II in Minicystis rosea
Subsystem of Minicystis-rosea (paromita98/RECONSTRUCTION-OF-GENOME-SCALE-METABOLIC-MODEL), a genome-scale metabolic model of Minicystis rosea. It holds 11 reactions and 4 genes.

1. L-Leucine:2-oxoglutarate aminotransferase, EC 2.6.1.42
   2-Oxoglutarate + L-Leucine <=> L-Glutamate + 4MOP  (cytosol)

2. L-Valine:2-oxoglutarate aminotransferase, EC 2.6.1.42
   2-Oxoglutarate + L-Valine <=> L-Glutamate + 3-Methyl-2-oxobutanoate  (cytosol)

3. L-Isoleucine:2-oxoglutarate aminotransferase, EC 2.6.1.42
   2-Oxoglutarate + L-Isoleucine <=> L-Glutamate + 3MOP  (cytosol)

4. (R)-2-Methylmalate hydro-lyase, EC 4.2.1.35
   D-Citramalate <=> H2O + Citraconate  (cytosol)
   Genes: NZ_CP016211_1_10912864_10911485

5. pyruvate:pyruvate acetaldehydetransferase (decarboxylating), EC 2.2.1.6, 4.1.3.18
   2 Pyruvate + H+ => CO2 + ALCTT  (cytosol)
   Genes: NZ_CP016211_1_3963416_3965014 or NZ_CP016211_1_9022750_9021158

6. 2-Acetolactate pyruvate-lyase (carboxylating), EC 2.2.1.6, 4.1.3.18
   ALCTT + TPP <=> Pyruvate + 2-Hydroxyethyl-ThPP  (cytosol)
   Genes: NZ_CP016211_1_3963416_3965014 or NZ_CP016211_1_9022750_9021158

7. pyruvate:thiamin diphosphate acetaldehydetransferase (decarboxylating), EC 2.2.1.6, 4.1.3.18
   Pyruvate + H+ + TPP => CO2 + 2-Hydroxyethyl-ThPP  (cytosol)
   Genes: NZ_CP016211_1_260773_261744 and (NZ_CP016211_1_3963416_3965014 or NZ_CP016211_1_9022750_9021158)

8. (S)-2-Aceto-2-hydroxybutanoate pyruvate-lyase (carboxylating), EC 2.2.1.6, 4.1.3.18
   2-Hydroxyethyl-ThPP + 2-Oxobutyrate <=> TPP + 2-Aceto-2-hydroxybutanoate  (cytosol)
   Genes: NZ_CP016211_1_3963416_3965014 or NZ_CP016211_1_9022750_9021158

9. (S)-2-Acetolactate pyruvate-lyase (carboxylating), EC 2.2.1.6, 4.1.3.18
   TPP + (2S)-2-hydroxy-2-methyl-3-oxobutanoate <=> Pyruvate + 2-Hydroxyethyl-ThPP  (cytosol)
   Genes: NZ_CP016211_1_3963416_3965014 or NZ_CP016211_1_9022750_9021158

10. pyruvate:2-oxobutanoate acetaldehydetransferase (decarboxylating), EC 2.2.1.6, 4.1.3.18
   Pyruvate + H+ + 2-Oxobutyrate => CO2 + 2-Aceto-2-hydroxybutanoate  (cytosol)
   Genes: NZ_CP016211_1_3963416_3965014 or NZ_CP016211_1_9022750_9021158

11. pyruvate:pyruvate acetaldehydetransferase (decarboxylating), EC 2.2.1.6, 4.1.3.18
   2 Pyruvate + H+ => CO2 + (2S)-2-hydroxy-2-methyl-3-oxobutanoate  (cytosol)
   Genes: NZ_CP016211_1_3963416_3965014 or NZ_CP016211_1_9022750_9021158